A KEGG organism pathway
Organism: Streptomyces rectiverticillatus (Prokaryotes > Bacteria > Actinomycetota > Streptomyces)
The steps and any description are KEGG's general ones. This genome's genes are matched to them by orthology.

[Reaction sequence 1]
Step 1: D-Fructose 6-phosphate => D-Glucosamine 6-phosphate. L-Glutamine + D-Fructose 6-phosphate <=> L-Glutamate + D-Glucosamine 6-phosphate (R00768, EC 2.6.1.16). Catalysed by glutamine---fructose-6-phosphate transaminase (isomerizing): glmS (FGW37_11635), glmS (FGW37_14050), FGW37_21970.
Step 2: D-Glucosamine 6-phosphate <=> alpha-D-Glucosamine 1-phosphate. alpha-D-Glucosamine 1-phosphate <=> D-Glucosamine 6-phosphate (R02060, EC 5.4.2.10). Catalysed by phosphoglucosamine mutase: FGW37_14070.
Step 3: alpha-D-Glucosamine 1-phosphate => N-Acetyl-alpha-D-glucosamine 1-phosphate. Acetyl-CoA + alpha-D-Glucosamine 1-phosphate <=> CoA + N-Acetyl-alpha-D-glucosamine 1-phosphate (R05332, EC 2.3.1.157). Catalysed by bifunctional UDP-N-acetylglucosamine pyrophosphorylase / glucosamine-1-phosphate N-acetyltransferase: glmU (FGW37_13050).
Step 4: N-Acetyl-alpha-D-glucosamine 1-phosphate => UDP-N-acetyl-alpha-D-glucosamine. UTP + N-Acetyl-alpha-D-glucosamine 1-phosphate <=> Diphosphate + UDP-N-acetyl-alpha-D-glucosamine (R00416, EC 2.7.7.23). Catalysed by bifunctional UDP-N-acetylglucosamine pyrophosphorylase / glucosamine-1-phosphate N-acetyltransferase: glmU.
Step 5: UDP-N-acetyl-alpha-D-glucosamine => UDP-N-acetyl-3-(1-carboxyvinyl)-D-glucosamine. Phosphoenolpyruvate + UDP-N-acetyl-alpha-D-glucosamine <=> UDP-N-acetyl-3-(1-carboxyvinyl)-D-glucosamine + Orthophosphate (R00660, EC 2.5.1.7). Catalysed by UDP-N-acetylglucosamine 1-carboxyvinyltransferase: murA (FGW37_12275), FGW37_25110.
Step 6: UDP-N-acetyl-3-(1-carboxyvinyl)-D-glucosamine => UDP-N-acetylmuramate. UDP-N-acetylmuramate + NAD+ <=> UDP-N-acetyl-3-(1-carboxyvinyl)-D-glucosamine + NADH + H+ (R03191, EC 1.3.1.98). Catalysed by UDP-N-acetylmuramate dehydrogenase: FGW37_14355. Alternatively: UDP-N-acetylmuramate + NADP+ <=> UDP-N-acetyl-3-(1-carboxyvinyl)-D-glucosamine + NADPH + H+ (R03192, EC 1.3.1.98). Catalysed by UDP-N-acetylmuramate dehydrogenase: FGW37_14355.

[Reaction sequence 2]
Step 1: D-Fructose 6-phosphate <=> D-Mannose 6-phosphate. D-Mannose 6-phosphate <=> D-Fructose 6-phosphate (R00772, EC 5.3.1.8). Catalysed by mannose-6-phosphate isomerase: manA (FGW37_12585).
Step 2: D-Mannose 6-phosphate <=> D-Mannose 1-phosphate (R01818, EC 5.4.2.8). Catalysed by phosphomannomutase: FGW37_12600, FGW37_20525; mannose-1-phosphate guanylyltransferase / phosphomannomutase: FGW37_04780.
Step 3: D-Mannose 1-phosphate <=> GDP-mannose. GTP + D-Mannose 1-phosphate <=> Diphosphate + GDP-mannose (R00885, EC 2.7.7.13). Catalysed by mannose-1-phosphate guanylyltransferase: FGW37_12450, FGW37_12650; mannose-1-phosphate guanylyltransferase / phosphomannomutase: FGW37_04780.

[Reaction sequence 3]
Step 1: alpha-D-Galactose => alpha-D-Galactose 1-phosphate. ATP + alpha-D-Galactose <=> ADP + alpha-D-Galactose 1-phosphate (R01092, EC 2.7.1.6). Catalysed by galactokinase: galK (FGW37_13120).
Step 2: alpha-D-Galactose 1-phosphate <=> UDP-alpha-D-galactose. UDP-glucose + alpha-D-Galactose 1-phosphate <=> D-Glucose 1-phosphate + UDP-alpha-D-galactose (R00955, EC 2.7.7.12). Catalysed by UDPglucose--hexose-1-phosphate uridylyltransferase: galT (FGW37_13130).

[Reaction sequence 4 (genes listed for only part of it)]
Step 1: alpha-D-Glucose => alpha-D-Glucose 6-phosphate. ATP + alpha-D-Glucose <=> ADP + alpha-D-Glucose 6-phosphate (R01786, EC 2.7.1.2). Catalysed by glucokinase: FGW37_08950, FGW37_19335, FGW37_26005, FGW37_28605, FGW37_31160. Alternatively: Polyphosphate + alpha-D-Glucose <=> Polyphosphate + alpha-D-Glucose 6-phosphate (R02189, EC 2.7.1.63). Catalysed by polyphosphate glucokinase: FGW37_21135.
Step 2: alpha-D-Glucose 6-phosphate <=> D-Glucose 1-phosphate. Reaction R00959. No gene is listed for this step.
Step 3: D-Glucose 1-phosphate <=> UDP-glucose. UTP + D-Glucose 1-phosphate <=> Diphosphate + UDP-glucose (R00289, EC 2.7.7.9). Catalysed by UTP--glucose-1-phosphate uridylyltransferase: galU (FGW37_13370).

[Further reactions]
* UDP-glucose => UDP-glucuronate. UDP-glucose + H2O + 2 NAD+ <=> UDP-glucuronate + 2 NADH + 2 H+ (R00286, EC 1.1.1.22). Catalysed by UDPglucose 6-dehydrogenase: FGW37_12710.
* UDP-glucose <=> UDP-alpha-D-galactose (R00291, EC 5.1.3.2). Catalysed by UDP-glucose 4-epimerase: galE (FGW37_13125), FGW37_14905, galE (FGW37_27025).
* D-Glucosamine 6-phosphate => D-Fructose 6-phosphate. D-Glucosamine 6-phosphate + H2O <=> D-Fructose 6-phosphate + Ammonia (R00765, EC 3.5.99.6). Catalysed by glucosamine-6-phosphate deaminase: nagB (FGW37_21965).
* UDP-N-acetyl-alpha-D-glucosamine <=> UDP-N-acetyl-D-mannosamine (R00420, EC 5.1.3.14). Catalysed by UDP-N-acetylglucosamine 2-epimerase (non-hydrolysing): FGW37_08470, FGW37_10975.
* Chitin => N-Acetyl-D-glucosamine. Chitin + H2O <=> N-Acetyl-D-glucosamine + Chitin (R01206, EC 3.2.1.14). Catalysed by chitinase: FGW37_05145, FGW37_05695, FGW37_22615.
* N-Acetyl-D-glucosamine 6-phosphate => D-Glucosamine 6-phosphate. N-Acetyl-D-glucosamine 6-phosphate + H2O <=> D-Glucosamine 6-phosphate + Acetate (R02059, EC 3.5.1.25). Catalysed by N-acetylglucosamine-6-phosphate deacetylase: nagA (FGW37_19330).
* N-Acetyl-D-glucosamine => N-Acetyl-D-glucosamine 6-phosphate. Protein N(pi)-phospho-L-histidine + N-Acetyl-D-glucosamine <=> Protein histidine + N-Acetyl-D-glucosamine 6-phosphate (R05199, EC 2.7.1.193). Catalysed by sugar PTS system EIIA component: FGW37_04805; N-acetylglucosamine PTS system EIICBA or EIICB component: FGW37_11985, FGW37_11990.
* Chitin => Chitobiose. Chitin + H2O <=> Chitobiose + Chitin (R02334, EC 3.2.1.14). Catalysed by chitinase: FGW37_05145, FGW37_05695, FGW37_22615.
* Chitobiose => N-Acetyl-D-glucosamine. Chitobiose + H2O <=> 2 N-Acetyl-D-glucosamine (R00022, EC 3.2.1.52). Catalysed by beta-N-acetylhexosaminidase: FGW37_21960; hexosaminidase: FGW37_11620, FGW37_12235, FGW37_20240.
* N-Acetylmuramic acid 6-phosphate <=> N-Acetyl-D-glucosamine 6-phosphate. (R)-Lactate + N-Acetyl-D-glucosamine 6-phosphate <=> N-Acetylmuramic acid 6-phosphate + H2O (R08555, EC 4.2.1.126). Catalysed by N-acetylmuramic acid 6-phosphate etherase: murQ (FGW37_19405).
* N-Acetylmuramate => N-Acetylmuramic acid 6-phosphate. N-Acetylmuramate + Protein N(pi)-phospho-L-histidine <=> N-Acetylmuramic acid 6-phosphate + Protein histidine (R08559, EC 2.7.1.192). Catalysed by sugar PTS system EIIA component: FGW37_04805.
* alpha-D-Glucose 6-phosphate <=> beta-D-Fructose 6-phosphate (R02740, EC 5.3.1.9). Catalysed by glucose-6-phosphate isomerase: FGW37_08100.
* alpha-D-Glucose 6-phosphate <=> D-Fructose 6-phosphate (R13199, EC 5.3.1.9). Catalysed by glucose-6-phosphate isomerase: FGW37_08100.
* D-Glucose 1-phosphate => dTDP-glucose. dTTP + D-Glucose 1-phosphate <=> Diphosphate + dTDP-glucose (R02328, EC 2.7.7.24). Catalysed by glucose-1-phosphate thymidylyltransferase: FGW37_16350.
* D-Fructose => D-Fructose 6-phosphate. ATP + D-Fructose <=> ADP + D-Fructose 6-phosphate (R00760, EC 2.7.1.4). Catalysed by fructokinase: FGW37_08175.
* D-Glucose => alpha-D-Glucose 6-phosphate. Protein N(pi)-phospho-L-histidine + D-Glucose <=> Protein histidine + alpha-D-Glucose 6-phosphate (R02738, EC 2.7.1.199). Catalysed by sugar PTS system EIIA component: FGW37_04805.

[Compounds on the reference map, across all species]
UDP-glucose; D-Glucose; UDP-N-acetyl-alpha-D-glucosamine; UDP-alpha-D-galactose; D-Fructose 6-phosphate; D-Fructose; GDP-mannose; D-Glucose 1-phosphate; N-Acetyl-D-glucosamine; D-Mannose; UDP-glucuronate; D-Xylose; UDP-D-xylose; D-Glucuronate; UDP-N-acetyl-D-galactosamine; D-Arabinose; L-Arabinose; alpha-D-Glucose; D-Mannose 6-phosphate; GDP-L-fucose; D-Glucosamine; D-Galacturonate; D-Glucosamine 6-phosphate; N-Acetyl-D-glucosamine 6-phosphate; GDP-glucose; alpha-D-Galactose 1-phosphate; Chitin; ADP-glucose; CDP-glucose; UDP-D-galacturonate; D-Mannose 1-phosphate; N-Acetyl-D-mannosamine; alpha-D-Glucose 6-phosphate; Pectin; Chitosan; dTDP-glucose; UDP-L-arabinose; GDP-D-mannuronate; alpha-D-Galactose; L-Fucose; UDP-N-acetylmuramate; N-Acetyl-D-galactosamine; UDP-N-acetyl-D-mannosamine; UDP-apiose; Chitobiose; D-Galactosamine; GDP-L-galactose; 1,4-beta-D-Xylan; Arabinan; N-Acetylmuramate; L-Fucose 1-phosphate; UDP-alpha-D-galactofuranose; alpha-D-Xylose 1-phosphate; beta-L-Arabinose 1-phosphate; 1-Phospho-alpha-D-galacturonate; N-Acetyl-D-mannosamine 6-phosphate; N-Acetyl-alpha-D-glucosamine 1-phosphate; UDP-N-acetyl-3-(1-carboxyvinyl)-D-glucosamine; D-Glucuronate 1-phosphate; D-Glucosaminide; alpha-D-Glucosamine 1-phosphate; N-Acetyl-D-galactosamine 6-phosphate; D-Galactosamine 6-phosphate; UDP-6-sulfoquinovose; GDP-L-gulose; alpha-D-Arabinopyranose 1-phosphate; N-Acetylmuramic acid 6-phosphate; GDP-D-arabinopyranose; N-Acetyl-alpha-D-galactosamine 1-phosphate; UDP-L-arabinofuranose; 1,6-Anhydro-N-acetyl-beta-muramate; N-Acetylmuramic acid alpha-1-phosphate; alpha-D-Galactosamine 1-phosphate

Name of this pathway: Amino sugar and nucleotide sugar metabolism - Streptomyces rectiverticillatus
KEGG pathway srk00520
Class: Metabolism > Glycan biosynthesis and metabolism

[Modules complete in this genome]
* UDP-Gal biosynthesis, Gal => UDP-Gal (M00554)
* UDP-GlcNAc biosynthesis, prokaryotes, Fru-6P => UDP-GlcNAc (M00909)
* UDP-MurNAc biosynthesis, Fru-6P => UDP-MurNAc (M00995)
* GDP-Man biosynthesis, Fru-6P => GDP-Man (M01000)

[Related pathways]
* Glycolysis / Gluconeogenesis; Pentose and glucuronate interconversions; Fructose and mannose metabolism; Galactose metabolism; Ascorbate and aldarate metabolism; Starch and sucrose metabolism; Streptomycin biosynthesis; Polyketide sugar unit biosynthesis; Acarbose and validamycin biosynthesis; Biosynthesis of various nucleotide sugars; Peptidoglycan biosynthesis
